CTP biosynthesis via de novo pathway in Paenibacillus polysaccharolyticus

Class: Pyrimidine metabolism. Proteins placed by automatic annotation (unreviewed entries).

Sub-pathway: UDP from UMP (UMPK route)
Step 1 of 1: UMP kinase (EC 2.7.4.22). Genes: pyrH (SAMN05720606_11750, A0A1G5KUC3)
  UMP + ATP = UDP + ADP [RHEA:24400]

Sub-pathway: CTP from UDP
Step 2 of 2: CTP synthase (glutamine hydrolyzing) (EC 6.3.4.2). Genes: pyrG (SAMN05720606_13014, A0A1G5LM61)
  UTP + L-glutamine + ATP + H2O = CTP + L-glutamate + ADP + phosphate + 2 H(+) [RHEA:26426]
  L-glutamine + H2O = L-glutamate + NH4(+) [RHEA:15889]
  UTP + NH4(+) + ATP = CTP + ADP + phosphate + 2 H(+) [RHEA:16597]
